One subsystem of mitoYeastGEM (mitoYeast-GEM), a genome-scale metabolic model of Saccharomyces cerevisiae S288C: 8 reactions and 2 genes.

reaction | equation | compartment | EC | gene rule | PMID
phosphatidylinositol 3-kinase (1-16:0, 2-16:1), vacuolar membrane | 1-phosphatidyl-1D-myo-inositol (1-16:0, 2-16:1) + ATP → H+ + ADP + 1-phosphatidyl-1D-myo-inositol 3-phosphate (1-16:0, 2-16:1) | vacuolar membrane | 2.7.1.137, 2.7.11.1 | VPS15 and VPS34 | -
phosphatidylinositol 3-kinase (1-16:1, 2-16:1), vacuolar membrane | ATP + 1-phosphatidyl-1D-myo-inositol (1-16:1, 2-16:1) → H+ + ADP + 1-phosphatidyl-1D-myo-inositol 3-phosphate (1-16:1, 2-16:1) | vacuolar membrane | 2.7.1.137, 2.7.11.1 | VPS15 and VPS34 | -
phosphatidylinositol 3-kinase (1-18:0, 2-16:1), vacuolar membrane | ATP + 1-phosphatidyl-1D-myo-inositol (1-18:0, 2-16:1) → H+ + ADP + 1-phosphatidyl-1D-myo-inositol 3-phosphate (1-18:0, 2-16:1) | vacuolar membrane | 2.7.1.137, 2.7.11.1 | VPS15 and VPS34 | -
phosphatidylinositol 3-kinase (1-18:1, 2-16:1), vacuolar membrane | ATP + 1-phosphatidyl-1D-myo-inositol (1-18:1, 2-16:1) → H+ + ADP + 1-phosphatidyl-1D-myo-inositol 3-phosphate (1-18:1, 2-16:1) | vacuolar membrane | 2.7.1.137, 2.7.11.1 | VPS15 and VPS34 | -
phosphatidylinositol 3-kinase (1-16:0, 2-18:1), vacuolar membrane | ATP + 1-phosphatidyl-1D-myo-inositol (1-16:0, 2-18:1) → H+ + ADP + 1-phosphatidyl-1D-myo-inositol 3-phosphate (1-16:0, 2-18:1) | vacuolar membrane | 2.7.1.137, 2.7.11.1 | VPS15 and VPS34 | -
phosphatidylinositol 3-kinase (1-16:1, 2-18:1), vacuolar membrane | ATP + 1-phosphatidyl-1D-myo-inositol (1-16:1, 2-18:1) → H+ + ADP + 1-phosphatidyl-1D-myo-inositol 3-phosphate (1-16:1, 2-18:1) | vacuolar membrane | 2.7.1.137, 2.7.11.1 | VPS15 and VPS34 | -
phosphatidylinositol 3-kinase (1-18:0, 2-18:1), vacuolar membrane | ATP + 1-phosphatidyl-1D-myo-inositol (1-18:0, 2-18:1) → H+ + ADP + 1-phosphatidyl-1D-myo-inositol 3-phosphate (1-18:0, 2-18:1) | vacuolar membrane | 2.7.1.137, 2.7.11.1 | VPS15 and VPS34 | -
phosphatidylinositol 3-kinase (1-18:1, 2-18:1), vacuolar membrane | ATP + 1-phosphatidyl-1D-myo-inositol (1-18:1, 2-18:1) → H+ + ADP + 1-phosphatidyl-1D-myo-inositol 3-phosphate (1-18:1, 2-18:1) | vacuolar membrane | 2.7.1.137, 2.7.11.1 | VPS15 and VPS34 | -

Genes: VPS15, VPS34

Subsystem: Autophagy - other